5-methoxycarbonylmethyl-2-thiouridine-tRNA biosynthesis in Umbelopsis isabellina

Class: tRNA modification. Proteins placed by automatic annotation (unreviewed entries).

Member: tRNA carboxymethyluridine synthase (EC 2.3.1.311). Genes: INT43_004398 (A0A8H7PIF7)
  uridine(34) in tRNA + acetyl-CoA + S-adenosyl-L-methionine + H2O = 5-(carboxymethyl)uridine(34) in tRNA + 5'-deoxyadenosine + L-methionine + CoA + 2 H(+) [RHEA:61020]
Other members. Genes: UBA4 (INT43_004682, A0A8H7PG91), INT43_005439 (A0A8H7PM31), INT43_008902 (A0A8H7PVF2), INT43_002584 (A0A8H7Q5F2), NCS6 (INT43_002646, A0A8H7Q6K5), INT43_005445 (A0A8H7U8N4), INT43_005460 (A0A8H7U8N7), INT43_005459 (A0A8H7UAZ7), INT43_005342 (A0A8H7UE46), INT43_003792 (A0A8H7UEH6)
